Organism: Oryza sativa ssp. indica
Source: MapMan bin assignment (PLAZA 5.0)

Genes assigned to this bin (6):
OsR498G0409068700.01 OsR498G0306269500.01 OsR498G0204484700.01 OsR498G0204531300.01 OsR498G0409136500.01 OsR498G0611816600.01

MapMan bin: Solute transport > channels > mechanosensitive ion channel (MSL)
Identifier: 24.3.5
Parent bin: Solute transport > channels
